Organism: Arenibacter troitsensis. Proteins placed by automatic annotation (unreviewed entries).

Sub-pathway: L-glutamate 5-semialdehyde from L-glutamate
Step 1 of 2: glutamate 5-kinase (EC 2.7.2.11). Genes: proB (SAMN03080602_00041, A0A1X7HV59), proB (SAMN03080602_02092, A0A1X7JT45)
  L-glutamate + ATP = L-glutamyl 5-phosphate + ADP [RHEA:14877]
Step 2 of 2: glutamate-5-semialdehyde dehydrogenase (EC 1.2.1.41). Genes: proA (SAMN03080602_00042, A0A1X7HVL9), proA (SAMN03080602_02093, A0A1X7JRR7)
  L-glutamate 5-semialdehyde + phosphate + NADP(+) = L-glutamyl 5-phosphate + NADPH + H(+) [RHEA:19541]

Sub-pathway: L-proline from L-glutamate 5-semialdehyde
Step 1 of 1: pyrroline-5-carboxylate reductase (EC 1.5.1.2). Genes: proC (SAMN03080602_00040, A0A1X7HX30)
  L-proline + NAD(+) = (S)-1-pyrroline-5-carboxylate + NADH + 2 H(+) [RHEA:14105]
  L-proline + NADP(+) = (S)-1-pyrroline-5-carboxylate + NADPH + 2 H(+) [RHEA:14109]
Step 1 of 1: pyrroline-5-carboxylate reductase (EC 1.5.1.2). Genes: proC (SAMN03080602_02095, A0A1X7JRZ3)
  L-proline + NADP(+) = (S)-1-pyrroline-5-carboxylate + NADPH + 2 H(+) [RHEA:14109]
  L-proline + NAD(+) = (S)-1-pyrroline-5-carboxylate + NADH + 2 H(+) [RHEA:14105]

Not placed at a step:
Other members. Genes: SAMN03080602_04041 (A0A1X7LBB9)

Pathway: L-proline biosynthesis (amino-acid biosynthesis) in Arenibacter troitsensis.
